Alpha-ribazole biosynthesis in Hoylesella oralis ATCC 33269

Class: Nucleoside biosynthesis. Proteins placed by automatic annotation (unreviewed entries).

Sub-pathway: alpha-ribazole from 5,6-dimethylbenzimidazole
Step 1 of 2: nicotinate-nucleotide--dimethylbenzimidazole phosphoribosyltransferase (EC 2.4.2.21). Genes: cobT (HMPREF0663_10977, E7RP76)
  5,6-dimethylbenzimidazole + nicotinate beta-D-ribonucleotide = alpha-ribazole 5'-phosphate + nicotinate + H(+) [RHEA:11196]
